A KEGG organism pathway
Organism: Janthinobacterium agaricidamnosum (Prokaryotes > Bacteria > Betaproteobacteria > Janthinobacterium)
Genes are placed on KEGG's reference pathway by orthology. The organism may not use every step.

Reaction sequence 1:
1. Acetyl-CoA <=> Acetyl phosphate. Acetyl-CoA + Orthophosphate <=> CoA + Acetyl phosphate (R00230, EC 2.3.1.8). Catalysed by phosphate acetyltransferase: GJA_684.
2. Acetyl phosphate <=> Acetate. ATP + Acetate <=> ADP + Acetyl phosphate (R00315, EC 2.7.2.1). Catalysed by acetate kinase: ackA (GJA_685).

Reaction sequence 2 (genes listed for only part of it):
1. Acetyl-CoA => Pyruvate. Reaction R01196 or R10866. No gene is listed for this step.
2. Pyruvate => Phosphoenolpyruvate. ATP + Pyruvate + H2O <=> AMP + Phosphoenolpyruvate + Orthophosphate (R00199, EC 2.7.9.2). Catalysed by pyruvate, water dikinase: ppsA (GJA_2782).
3. Phosphoenolpyruvate => Oxaloacetate. Orthophosphate + Oxaloacetate <=> H2O + Phosphoenolpyruvate + CO2 (R00345, EC 4.1.1.31). Catalysed by phosphoenolpyruvate carboxylase: ppc (GJA_1412).
4. Oxaloacetate => (S)-Malate. (S)-Malate + NAD+ <=> Oxaloacetate + NADH + H+ (R00342, EC 1.1.1.37). Catalysed by malate dehydrogenase: mdh (GJA_3501).
5. (S)-Malate <=> Fumarate. (S)-Malate <=> Fumarate + H2O (R01082, EC 4.2.1.2). Catalysed by fumarate hydratase, class I: GJA_4264; fumarate hydratase, class II: fumC (GJA_4129).
6. Fumarate <=> Succinate. Quinone + Succinate <=> Hydroquinone + Fumarate (R02164, EC 1.3.5.1). Catalysed by succinate dehydrogenase flavoprotein subunit: sdhA (GJA_3497); succinate dehydrogenase iron-sulfur subunit: GJA_3496; succinate dehydrogenase cytochrome b subunit: sdhC (GJA_3499); succinate dehydrogenase membrane anchor subunit: sdhD (GJA_3498).
7. Succinate => Succinyl-CoA. ATP + Succinate + CoA <=> ADP + Orthophosphate + Succinyl-CoA (R00405, EC 6.2.1.5). Catalysed by succinyl-CoA synthetase alpha subunit: sucD (GJA_516); succinyl-CoA synthetase beta subunit: sucC (GJA_515).
8. Succinyl-CoA => 2-Oxoglutarate. Reaction R01197. No gene is listed for this step.
9. 2-Oxoglutarate => Isocitrate. Isocitrate + NADP+ <=> 2-Oxoglutarate + CO2 + NADPH + H+ (R00267, EC 1.1.1.42). Catalysed by isocitrate dehydrogenase: GJA_2273, icd (GJA_3952).
10. Isocitrate => cis-Aconitate. Isocitrate <=> cis-Aconitate + H2O (R01900, EC 4.2.1.3). Catalysed by aconitate hydratase A / 2-methylisocitrate dehydratase: acnA (GJA_3504).
11. cis-Aconitate => Citrate. Citrate <=> cis-Aconitate + H2O (R01325, EC 4.2.1.3). Catalysed by aconitate hydratase A / 2-methylisocitrate dehydratase: acnA.
12. Citrate => (3S)-Citryl-CoA. Reaction R01322. No gene is listed for this step.
13. (3S)-Citryl-CoA => Oxaloacetate + Acetyl-CoA. Reaction R00354. No gene is listed for this step.

Further reactions:
Acetyl-CoA => Malonyl-CoA. ATP + Acetyl-CoA + HCO3- <=> ADP + Orthophosphate + Malonyl-CoA (R00742, EC 6.4.1.2). Catalysed by acetyl-CoA carboxylase, biotin carboxylase subunit: accC (GJA_747); acetyl-CoA carboxylase carboxyl transferase subunit alpha: accA (GJA_3106); acetyl-CoA carboxylase carboxyl transferase subunit beta: accD (GJA_3608); acetyl-CoA carboxylase biotin carboxyl carrier protein: accB (GJA_748).
Acetoacetyl-CoA => Acetyl-CoA. 2 Acetyl-CoA <=> CoA + Acetoacetyl-CoA (R00238, EC 2.3.1.9). Catalysed by acetyl-CoA C-acetyltransferase: GJA_44, GJA_5167.
10-Formyltetrahydrofolate => 5,10-Methenyltetrahydrofolate. 5,10-Methenyltetrahydrofolate + H2O <=> 10-Formyltetrahydrofolate + H+ (R01655, EC 3.5.4.9). Catalysed by methylenetetrahydrofolate dehydrogenase (NADP+) / methenyltetrahydrofolate cyclohydrolase: GJA_1099.
5,10-Methenyltetrahydrofolate => 5,10-Methylenetetrahydrofolate. 5,10-Methylenetetrahydrofolate + NADP+ <=> 5,10-Methenyltetrahydrofolate + NADPH (R01220, EC 1.5.1.5). Catalysed by methylenetetrahydrofolate dehydrogenase (NADP+) / methenyltetrahydrofolate cyclohydrolase: GJA_1099.
5,10-Methylenetetrahydrofolate => 5-Methyltetrahydrofolate. 5-Methyltetrahydrofolate + NAD+ <=> 5,10-Methylenetetrahydrofolate + NADH + H+ (R07168, EC 1.5.1.54). Catalysed by methylenetetrahydrofolate reductase (NADH): metF (GJA_5032), GJA_5299.
Acetate => Acetyl-CoA. ATP + Acetate + CoA <=> AMP + Diphosphate + Acetyl-CoA (R00235, EC 6.2.1.1). Catalysed by acetyl-CoA synthetase: acsA (GJA_4262).

This pathway is Carbon fixation pathways in prokaryotes - Janthinobacterium agaricidamnosum.
KEGG pathway jag00720
Class: Metabolism > Energy metabolism

Carbon fixation is an important pathway for autotrophs living in various environments. Plants and cyanobacteria fix CO2 as organic compounds using solar energy mainly by the reductive pentose phosphate cycle (also called Calvin cycle, Calvin-Benson cycle, or Calvin-Benson-Bassham cycle). There are, at least, five additional carbon fixation pathways known to exist in autotrophic bacteria and archaea, which differ in reducing compounds, energy source, and oxygen sensitivity of enzymes. (i) The reductive citric acid cycle (Arnon-Buchanan cycle) is found in microaerophiles and anaerobes, such as green sulfur bacteria. In one complete turn of this cycle, four molecules of CO2 are fixed by the enzymes that are sensitive to oxygen, resulting in the production of one molecule of oxaloacetate, which is itself an intermediate of the cycle. (ii) The reductive acetyl-CoA pathway (Wood-Ljungdahl pathway) is found in strictly anaerobic bacteria and archaea (Proteobacteria, Planctomycetes, Spirochaetes, and Euryarchaeota), some of which are methane-forming. A bifunctional enzyme, carbon monoxide dehydrogenase/acetyl-CoA synthase, catalyzes the reactions from CO2 to CO and from CO2 to a methyl group, and then to generate acetyl-CoA. (iii) The 3-hydroxypropionate bicycle is found in some green non-sulphur bacteria of the family Chloroflexaceae. In one complete turn of this bicycle, three molecules of bicarbonate are converted into one molecule of pyruvate. In addition, this bicycle provides the secondary benefit of useful intermediates for biosynthesis: acetyl-CoA, glyoxylate, and succinyl-CoA. (iv) The hydroxypropionate-hydroxybutyrate cycle is found in aerobic Crenarchaeota, Acidianus, Metallosphaera, and Sulfolobales. Some of the intermediates and the carboxylation reactions are the same as in the 3-hydroxypropionate bicycle. One complete turn of this cycle generates two molecules of acetyl-CoA, one of which is reutilized in the the cycle and the other is removed for cell material biosynthesis. (v) The dicarboxylate-hydroxybutyrate cycle was named after its intermediates: succinate (a kind of dicarboxylate) and hydroxybutyrate. This cycle has been found only in Ignicoccus hospitals, a strictly anaerobic hyperthermophilic archaea. Recent genome study suggests that this cycle may exist in Desulfurococcales (to which Ignicoccus belongs) and Thermoproteales (a taxon close to the origin of archaea). The first half of the cycle, from acetyl-CoA to succinate-CoA, corresponds to the reductive citric acid cycle and the latter half of the cycle, from succinate-CoA to two molecules of acetyl-CoA, corresponds to the hydroxypropionate-hydroxybutyrate cycle.

Modules complete in this genome:
Phosphate acetyltransferase-acetate kinase pathway, acetyl-CoA => acetate (M00579)
